Transport, extracellular in Psychrobacter urativorans R10 10B
Subsystem of EMBL GEMs Psychrobacter urativorans R10 10B, a genome-scale metabolic model of Psychrobacter urativorans R10 10B. It holds 29 reactions and 15 genes.
The model file names no subsystems; reactions are grouped by the subsystem or pathway that their identifiers have in BiGG, VMH, KEGG or MetaCyc, so a group may be only a fragment of its pathway.

1. Acetaldehyde reversible transport
   Acetaldehyde [extracellular space] <=> Acetaldehyde [cytosol]
   Genes: none (spontaneous)

2. L alanine reversible transport via proton symport
   L-Alanine [extracellular space] + H+ [extracellular space] <=> L-Alanine [cytosol] + H+ [cytosol]
   Genes: WP_062533173.1

3. Benzoate transport (diffusion)
   Benzoate [extracellular space] <=> Benzoate [cytosol]
   Genes: none (spontaneous)

4. Choline transport via proton symport
   Choline [extracellular space] + H+ [extracellular space] <=> Choline [cytosol] + H+ [cytosol]
   Genes: WP_062533407.1 or WP_084785929.1

5. CO2 transporter via diffusion
   CO2 [extracellular space] <=> CO2 [cytosol]
   Genes: none (spontaneous)

6. D lactate transport via proton symport
   H+ [extracellular space] + D-Lactate [extracellular space] <=> H+ [cytosol] + D-Lactate [cytosol]

7. Glycine reversible transport via proton symport
   Glycine [extracellular space] + H+ [extracellular space] <=> Glycine [cytosol] + H+ [cytosol]
   Genes: WP_084785929.1

8. H2O transport via diffusion
   H2O [extracellular space] <=> H2O [cytosol]
   Genes: none (spontaneous)

9. H2St
   Hydrogen sulfide [extracellular space] <=> Hydrogen sulfide [cytosol]
   Genes: none (spontaneous)

10. Hypoxanthine transport
   Hypoxanthine [extracellular space] <=> Hypoxanthine [cytosol]

11. Potassium reversible transport  via proton symport
   H+ [extracellular space] + Potassium [extracellular space] => H+ [cytosol] + Potassium [cytosol]
   Genes: WP_062535331.1 or (WP_062535329.1 and WP_062535331.1)

12. Sodium proton antiporter  HNA is 11
   Sodium [cytosol] + H+ [extracellular space] => H+ [cytosol] + Sodium [extracellular space]
   Genes: WP_062533411.1 or WP_084785854.1

13. Sodium proton antiporter (H:NA is 1.5)
   2 Sodium [cytosol] + 3 H+ [extracellular space] => 3 H+ [cytosol] + 2 Sodium [extracellular space]
   Genes: WP_062535448.1

14. Nicotinamide acid uptake
   Nicotinamide [extracellular space] => Nicotinamide [cytosol]

15. Ammonia reversible transport
   Ammonium [extracellular space] <=> Ammonium [cytosol]
   Genes: none (spontaneous)

16. NMN permease
   NMN [extracellular space] => NMN [cytosol]
   Genes: WP_062533340.1

17. NMN transport via NMN glycohydrolase, EC 3.2.2.14
   H2O [cytosol] + NMN [extracellular space] => H+ [cytosol] + Nicotinamide [cytosol] + Alpha-D-Ribose 5-phosphate [cytosol]

18. NO transport (diffusion)
   Nitric oxide [extracellular space] <=> Nitric oxide [cytosol]

19. O2 transport  diffusion
   O2 [extracellular space] <=> O2 [cytosol]
   Genes: none (spontaneous)

20. Phosphate reversible transport via symport
   H+ [extracellular space] + Phosphate [extracellular space] <=> H+ [cytosol] + Phosphate [cytosol]
   Genes: WP_062533101.1

21. L proline reversible transport via proton symport
   H+ [extracellular space] + L-Proline [extracellular space] <=> H+ [cytosol] + L-Proline [cytosol]
   Genes: WP_062533473.1

22. Na+/Proline-L symporter
   Sodium [extracellular space] + L-Proline [extracellular space] => Sodium [cytosol] + L-Proline [cytosol]
   Genes: WP_062533473.1

23. L-serine via sodium symport
   Sodium [extracellular space] + L-Serine [extracellular space] => Sodium [cytosol] + L-Serine [cytosol]
   Genes: WP_062534421.1

24. Spermidine transport out via proton antiport
   Spermidine [cytosol] + H+ [extracellular space] => H+ [cytosol] + Spermidine [extracellular space]
   Genes: WP_062535231.1

25. Succinate transport via proton symport
   H+ [extracellular space] + Succinate [extracellular space] <=> H+ [cytosol] + Succinate [cytosol]
   Genes: WP_062533730.1 or WP_062536220.1

26. L-threonine  via sodium symport
   Sodium [extracellular space] + L-Threonine [extracellular space] => Sodium [cytosol] + L-Threonine [cytosol]
   Genes: WP_062534421.1

27. Xanthosine transport in via proton symport
   H+ [extracellular space] + Xanthosine [extracellular space] <=> H+ [cytosol] + Xanthosine [cytosol]

28. Alpha ketoglutaratemalate transporter
   2-Oxoglutarate [cytosol] + L-Malate [extracellular space] <=> L-Malate [cytosol] + 2-Oxoglutarate [extracellular space]
   Genes: WP_062533730.1

29. 2 oxoglutarate reversible transport via symport
   2-Oxoglutarate [extracellular space] + H+ [extracellular space] <=> 2-Oxoglutarate [cytosol] + H+ [cytosol]
   Genes: WP_062533730.1